Hopanoid biosynthesis in Methylosinus sporium

Class: Secondary metabolite biosynthesis. Proteins placed by automatic annotation (unreviewed entries).

Other members. Genes: shc (C5689_09220, A0A2U1SRE2)
